A KEGG organism pathway
Organism: Shewanella putrefaciens CN-32 (Prokaryotes > Bacteria > other Gammaproteobacteria > Shewanella)
The steps and any description are KEGG's general ones. This genome's genes are matched to them by orthology.

Reaction sequence 1:
(1) UDP-glucose <=> UDP-alpha-D-galactose (R00291, EC 5.1.3.2). Catalysed by UDP-glucose 4-epimerase: Sputcn32_1384.
(2) UDP-alpha-D-galactose <=> UDP-alpha-D-galactofuranose (R00505, EC 5.4.99.9). Catalysed by UDP-galactopyranose mutase: Sputcn32_3894.

Reaction sequence 2 (genes listed for only part of it):
(1) D-Galactose <=> alpha-D-Galactose (R10619, EC 5.1.3.3). Catalysed by aldose 1-epimerase: Sputcn32_2060, Sputcn32_3250.
(2) alpha-D-Galactose => alpha-D-Galactose 1-phosphate. ATP + alpha-D-Galactose <=> ADP + alpha-D-Galactose 1-phosphate (R01092, EC 2.7.1.6). Catalysed by galactokinase: Sputcn32_3249.
(3) alpha-D-Galactose 1-phosphate + UDP-glucose <=> UDP-alpha-D-galactose + D-Glucose 1-phosphate. Reaction R00955. No gene is listed for this step.
(4) UDP-alpha-D-galactose <=> UDP-glucose. Reaction R00291 (Sputcn32_1384), as in step 1 of reaction sequence 1.

Further reactions:
- D-Galactose <=> D-Tagatose (R13545, EC 5.3.1.4). Catalysed by L-arabinose isomerase: Sputcn32_2066.
- D-Glucose 1-phosphate <=> UDP-glucose. UTP + D-Glucose 1-phosphate <=> Diphosphate + UDP-glucose (R00289, EC 2.7.7.9). Catalysed by UTP--glucose-1-phosphate uridylyltransferase: Sputcn32_1385.
- D-Glucose 1-phosphate <=> alpha-D-Glucose 6-phosphate (R00959, EC 5.4.2.2). Catalysed by phosphoglucomutase: Sputcn32_1882.

Compounds on the reference map, across all species:
UDP-glucose; D-Glucose; UDP-alpha-D-galactose; D-Fructose 6-phosphate; Sucrose; D-Fructose; D-Glucose 1-phosphate; Glycerone phosphate; Glycerol; D-Glyceraldehyde 3-phosphate; D-Galactose; myo-Inositol; D-Mannose; Lactose; alpha-D-Glucose; alpha-D-Galactose 1-phosphate; Raffinose; D-Glyceraldehyde; alpha-D-Glucose 6-phosphate; D-Sorbitol; D-Tagatose; D-Galactonate; alpha-D-Galactose; D-Tagatose 6-phosphate; D-Galactose 6-phosphate; N-Acetyl-D-galactosamine; 2-Dehydro-3-deoxy-D-galactonate; alpha-D-Galactosyl-(1->3)-1D-myo-inositol; 2-Dehydro-3-deoxy-6-phospho-D-galactonate; Stachyose; Galactitol; D-Galactosamine; D-Galactono-1,5-lactone; D-Galactono-1,4-lactone; UDP-alpha-D-galactofuranose; D-Tagatose 1,6-bisphosphate; Lactose 6'-phosphate; Melibiitol; Epimelibiose; 3-beta-D-Galactosyl-sn-glycerol; Melibiose; D-Gal alpha 1->6D-Gal alpha 1->6D-Glucose; Galactan; Galactitol 1-phosphate; N-Acetyl-D-galactosamine 6-phosphate; D-Galactosamine 6-phosphate

This pathway is Galactose metabolism - Shewanella putrefaciens CN-32.
KEGG pathway spc00052
Class: Metabolism > Carbohydrate metabolism

Modules complete in this genome:
- UDP-Galf biosynthesis, UDP-Glc => UDP-Galf (M01004)

Related pathways:
- Glycolysis / Gluconeogenesis; Pentose phosphate pathway; Pentose and glucuronate interconversions; Fructose and mannose metabolism; Amino sugar and nucleotide sugar metabolism
